Organism: Brachypodium distachyon
Source: MapMan bin assignment (PLAZA 5.0)

Peptidase (1):
- LOC100828786 (zinc protease PQQL-like)

Peptidase (4):
- Bradi2g51706
- LOC100828166 (insulin-degrading enzyme-like 1, peroxisomal)
- Bradi2g51712
- LOC100824526 (nardilysin-like)

MapMan bin: Protein homeostasis > proteolysis > metallopeptidase activities > M16 families
Identifier: 19.4.5.4
Parent bin: Protein homeostasis > proteolysis > metallopeptidase activities
Child terms with annotated genes: Protein homeostasis > proteolysis > metallopeptidase activities > M16 families > peptidase (PQQL-like) (1); Protein homeostasis > proteolysis > metallopeptidase activities > M16 families > peptidase (Nardilysin-like) (4)
